Organism: Solanum lycopersicum
Source: MapMan bin assignment (PLAZA 5.0)

Genes assigned to this bin (2):
- LOC101268139 (exocyst complex component SEC15B)
- Solyc12g096290.3

MapMan bin: Vesicle trafficking > exocytic trafficking > Exocyst complex > component SEC15
Identifier: 22.5.1.7
Parent bin: Vesicle trafficking > exocytic trafficking > Exocyst complex
